MapMan bin: Cellular respiration > oxidative phosphorylation > NADH dehydrogenase complex > non-core modules > alpha subcomplex > component NDUFA5
Species: Saccharum spontaneum
Database: MapMan bin assignment (PLAZA 5.0)
Identifier: 2.4.1.4.1.4
Parent bin: Cellular respiration > oxidative phosphorylation > NADH dehydrogenase complex > non-core modules > alpha subcomplex

Genes assigned to this bin (6):
Sspon.01G0020380-1A, Sspon.01G0042010-1B, Sspon.01G0042010-1P, Sspon.01G0042010-2C, Sspon.01G0042010-2P, Sspon.01G0042010-3D
